Organism: Croceibacterium mercuriale. Proteins placed by automatic annotation (unreviewed entries).

Member: cellulose synthase (UDP-forming) (EC 2.4.1.12). Genes: PK98_01625 (A0A0B2BZH2)
  [(1->4)-beta-D-glucosyl](n) + UDP-alpha-D-glucose = [(1->4)-beta-D-glucosyl](n+1) + UDP + H(+) [RHEA:19929]
Other members. Genes: PK98_01620 (A0A0B2C0B2)

Pathway: bacterial cellulose biosynthesis (glycan metabolism) in Croceibacterium mercuriale.
